Lipid metabolism > glycerolipid biosynthesis > triacylglycerol > phospholipid:diacylglycerol acyltransferase activities > phospholipid:diacylglycerol acyltransferase (PDAT)
Quercus lobata, MapMan bin assignment (PLAZA 5.0)

Identifier: 5.2.3.2.1
Parent bin: Lipid metabolism > glycerolipid biosynthesis > triacylglycerol > phospholipid:diacylglycerol acyltransferase activities

Genes assigned to this bin (3):
- LOC115976039 (phospholipid:diacylglycerol acyltransferase 1-like)
- LOC115976040 (phospholipid:diacylglycerol acyltransferase 1-like)
- LOC115989696 (phospholipid:diacylglycerol acyltransferase 1-like)
